MapMan bin: Protein homeostasis > ubiquitin-proteasome system > membrane-associated protein degradation > lipid droplet-associated protein degradation (LDAD) > substrate-to-CDC48 bridging factor (PUX10)
Species: Erigeron canadensis
Database: MapMan bin assignment (PLAZA 5.0)
Identifier: 19.2.4.4.1
Parent bin: Protein homeostasis > ubiquitin-proteasome system > membrane-associated protein degradation > lipid droplet-associated protein degradation (LDAD)

Genes assigned to this bin (1):
- ECA233G1501
